# Vancomycin resistance - Edaphobacter albus
KEGG pathway edg01502
Organism: Edaphobacter albus (Prokaryotes > Bacteria > Acidobacteriota > Edaphobacter)
The steps and any description are KEGG's general ones. This genome's genes are matched to them by orthology.
Class: Human Diseases > Drug resistance: antimicrobial

Genes:
- H7846_17500: D-alanine--D-alanine ligase [K01921; EC 6.3.2.4]
- H7846_06085: phospho-N-acetylmuramoyl-pentapeptide-transferase [K01000; EC 2.7.8.13]
- murG (H7846_06100): undecaprenyldiphospho-muramoylpentapeptide beta-N-acetylglucosaminyltransferase [K02563; EC 2.4.1.227]
